Succinyl-CoA degradation in Monilinia fructigena

Class: Ketone metabolism. Proteins placed by automatic annotation (unreviewed entries).

Sub-pathway: acetoacetyl-CoA from succinyl-CoA
Step 1 of 1: 3-oxoacid CoA-transferase (EC 2.8.3.5). Genes: DID88_003785 (A0A395ISW6), DID88_001600 (A0A395IXG2)
  a 3-oxo acid + succinyl-CoA = a 3-oxoacyl-CoA + succinate [RHEA:24564]
